Gut microbiome atlas model msp_0246: Porphyrin and chlorophyll metabolism
Organism: Tyzzerella nexilis (metagenomic species pangenome msp_0246)
27 reactions.
The model file names no subsystems; reactions are grouped by the subsystem or pathway that their identifiers have in BiGG, VMH, KEGG or MetaCyc, so a group may be only a fragment of its pathway.

1. 5-Aminolevulinate hydro-lyase(adding 5-aminolevulinate and, EC 4.2.1.24
   2 5-Aminolevulinate => 2 H2O + H+ + Porphobilinogen  (cytosol)

2. Porphobilinogen ammonia-lyase (polymerizing), EC 2.5.1.61, 4.3.1.8
   H2O + 4 Porphobilinogen => 4 NH3 + Hydroxymethylbilane  (cytosol)

3. Hydroxymethylbilane hydro-lyase(cyclizing), EC 4.2.1.75
   Hydroxymethylbilane <=> H2O + UroporphyrinogenIII  (cytosol)

4. Uroporphyrinogen-III carboxy-lyase, EC 4.1.1.37
   4 H+ + UroporphyrinogenIII <=> 4 CO2 + CoproporphyrinogenIII  (cytosol)

5. Coproporphyrinogen:oxygen oxidoreductase(decarboxylating), EC 1.3.3.3
   O2 + 2 H+ + CoproporphyrinogenIII => 2 H2O + 2 CO2 + ProtoporphyrinogenIX  (cytosol)

6. coproporphyrinogen-III:S-adenosyl-L-methionine, EC 1.3.99.22
   2 S-Adenosyl-L-methionine + CoproporphyrinogenIII <=> 2 CO2 + 2 L-Methionine + ProtoporphyrinogenIX + 2 5'-Deoxyadenosine  (cytosol)

7. (S)-4-Amino-5-oxopentanoate 4,5-aminomutase, EC 5.4.3.8
   5-Aminolevulinate <=> L-Glutamate1-semialdehyde  (cytosol)

8. L-glutamate-semialdehyde: NADP+, EC 1.2.1.70
   NADPH + H+ + L-Glutamyl-tRNA-Glu <=> NADP + L-Glutamate1-semialdehyde + tRNA-Glu  (cytosol)

9. L-Glutamate:tRNA(Glu) ligase (AMP-forming), EC 6.1.1.17, 6.1.1.24
   ATP + L-Glutamate + H+ + tRNA-Glu => PPi + AMP + L-Glutamyl-tRNA-Glu  (cytosol)

10. S-Adenosyl-L-methionine:uroporphyrin-III C-methyltransferase, EC 4.99.1.4
   2 H+ + Siroheme => Sirohydrochlorin + Fe2+  (cytosol)

11. S-Adenosyl-L-methionine:uroporphyrin-III C-methyltransferase, EC 1.3.1.76, 2.1.1.107
   NADH + H+ + Sirohydrochlorin => NAD + Precorrin 2  (cytosol)

12. Fe(II):oxygen oxidoreductase, EC 1.16.3.1
   O2 + 4 H+ + 4 Fe2+ => 2 H2O + 4 fe3  (cytosol)

13. Nicotinate-nucleotide:dimethylbenzimidazole, EC 2.4.2.21
   Nicotinate ribonucleotide + Dimethylbenzimidazole <=> H+ + Niacin + alpha-Ribazole 5'-phosphate  (cytosol)

14. alpha-ribazole 5-phosphate phosphatase, EC 3.1.3.73
   H2O + alpha-Ribazole 5'-phosphate => Phosphate + H+ + alpha-Ribazole  (cytosol)

15. Uroporphyrinogen I carboxy-lyase, EC 4.1.1.37
   4 H+ + UroporphyrinogenI <=> 4 CO2 + CoproporphyrinogenI  (cytosol)

16. S-Adenosyl-L-methionine:1-precorrin-6Y C5,15-methyltransferase, EC 2.1.1.132
   2 S-Adenosyl-L-methionine + Precorrin 6B <=> CO2 + 2 S-Adenosyl-homocysteine + 2 H+ + Precorrin 8  (cytosol)

17. Precorrin 8X 11,12-methylmutase, EC 5.4.1.2
   H+ + Precorrin 8 <=> Hydrogenobyrinate  (cytosol)

18. rxn06887, EC 6.3.5.9
   2 H2O + 2 ATP + 2 L-Glutamine + Hydrogenobyrinate <=> 2 ADP + 2 Phosphate + 2 L-Glutamate + 2 H+ + Hydrogenobyrinate diamide  (cytosol)

19. adenosylcobyric acid synthase (glutamine-hydrolysing), EC 6.3.5.10
   4 H2O + 4 ATP + 4 L-Glutamine + Adenosyl cobyrinate diamide <=> 4 ADP + 4 Phosphate + 4 L-Glutamate + 4 H+ + Adenosylcobyric acid  (cytosol)

20. rxn06979, EC 6.3.1.-
   2 H2O + 2 ATP + 2 L-Glutamine + Cobyrinate <=> 2 ADP + 2 Phosphate + 2 L-Glutamate + 2 H+ + Cob(II)yrinate diamide  (cytosol)

21. precorrin-6Y:NADP+ oxidoreductase, EC 1.3.1.54
   NADP + Precorrin 6B <=> NADPH + H+ + Precorrin 6A  (cytosol)

22. precorrin-6A reductase, EC 1.3.1.54
   NADPH + H+ + Cobalt-precorrin 6 <=> NADP + Cobalt-precorrin 6B  (cytosol)

23. precorrin-8X methylmutase, EC 5.4.1.2
   Cobalt-precorrin 8 <=> Cobyrinate  (cytosol)

24. L-threonine-O-3-phosphate carboxy-lyase, EC 4.1.1.81
   H+ + L-Threonine phosphate => CO2 + (R)-1-Aminopropan-2-yl phosphate  (cytosol)

25. cob(I)alamin adenosyltransferase, EC 2.5.1.17
   ATP + Cbl <=> Calomide + Triphosphate  (cytosol)

26. ATP:cob(I)yrinic acid-a,c-diamide Cobeta-adenosyltransferase, EC 2.5.1.17
   Triphosphate + Adenosyl cobyrinate diamide => ATP + Cob(I)yrinate diamide  (cytosol)

27. ATP:cobinamide Cobeta-adenosyltransferase, EC 2.5.1.17
   Triphosphate + Adenosyl cobinamide => ATP + Cobinamide  (cytosol)